Cell cycle organisation > mitosis and meiosis > sister chromatid separation > spindle assembly checkpoint machinery > checkpoint protein (TANMEI)
Zostera marina, MapMan bin assignment (PLAZA 5.0)

Identifier: 13.3.4.5.7
Parent bin: Cell cycle organisation > mitosis and meiosis > sister chromatid separation > spindle assembly checkpoint machinery

Genes assigned to this bin (1):
- Zosma01g26310
